Carbohydrate-active enzymes of one genome, by CAZy family (locus or protein name [GenBank protein]).
Glycoside Hydrolases (GH) in 3 proteins; Carbohydrate-Binding Modules (CBM) in 1 proteins

GH24
  RaK2_00073 (possible fragment) [AFA44346.1]
  RaK2_00078 [AFA44351.1]
CBM50+GH24
  RaK2_00029 [AFA44302.1]

The entry described above is Enterobacteria phage vB_KleM-RaK2.